Organism: Acidithiobacillus ferrooxidans ATCC 23270, genome GCF_000021485.1 (Other_Proteobacteria); 5 of 5 orthologous groups of one pathway present.

- GcvP1, Glycine cleavage system protein P (pyridoxal-binding), N-terminal domain (COG0403; EC 1.4.4.2): AFE_RS04595 (WP_012536479.1, 447 aa)
  N(6)-[(R)-lipoyl]-L-lysyl-[glycine-cleavage complex H protein] + glycine + H(+) = N(6)-[(R)-S(8)-aminomethyldihydrolipoyl]-L-lysyl-[glycine-cleavage complex H protein] + CO2
- GcvP2, Glycine cleavage system protein P (pyridoxal-binding), C-terminal domain (COG1003; EC 1.4.4.2): AFE_RS04600 (WP_012536480.1, 483 aa)
  N(6)-[(R)-lipoyl]-L-lysyl-[glycine-cleavage complex H protein] + glycine + H(+) = N(6)-[(R)-S(8)-aminomethyldihydrolipoyl]-L-lysyl-[glycine-cleavage complex H protein] + CO2
- GcvT, Glycine cleavage system protein T (aminomethyltransferase) (COG0404; EC 2.1.2.10): AFE_RS04585 (WP_041645355.1, 375 aa)
  N(6)-[(R)-S(8)-aminomethyldihydrolipoyl]-L-lysyl-[protein] + (6S)-5,6,7,8-tetrahydrofolate = N(6)-[(R)-dihydrolipoyl]-L-lysyl-[protein] + (6R)-5,10-methylene-5,6,7,8-tetrahydrofolate + NH4(+)
- GcvH, Glycine cleavage system protein H (lipoate-binding) (COG0509): AFE_RS04590 (WP_009562478.1, 127 aa), AFE_RS11660 (WP_225981811.1, 146 aa), AFE_RS11670 (WP_009565261.1, 148 aa), AFE_RS13185 (WP_009562377.1, 148 aa)
- Lpd, Dihydrolipoyl dehydrogenase (COG1249; EC 1.8.1.4): AFE_RS01730 (WP_012536110.1, 449 aa), AFE_RS04490 (WP_009565875.1, 472 aa), AFE_RS08370 (WP_009568931.1, 465 aa), AFE_RS08760 (WP_012536825.1, 462 aa), AFE_RS11370 (WP_012607441.1, 547 aa), AFE_RS14065 (WP_012537578.1, 983 aa)
  N(6)-[(R)-dihydrolipoyl]-L-lysyl-[protein] + NAD(+) = N(6)-[(R)-lipoyl]-L-lysyl-[protein] + NADH + H(+)

Pathway or system: Glycine cleavage.
